Ubiquinone biosynthesis in Acinetobacter parvus DSM 16617 = CIP 108168

Class: Cofactor biosynthesis. Proteins placed by automatic annotation (unreviewed entries).

Member: chorismate lyase (EC 4.1.3.40). Genes: ubiC (F988_00822, N8QED5)
  chorismate = 4-hydroxybenzoate + pyruvate [RHEA:16505]
Member: 4-hydroxybenzoate polyprenyltransferase (EC 2.5.1.39). Genes: ubiA (F988_00821, N8RTR1)
  all-trans-octaprenyl diphosphate + 4-hydroxybenzoate = 4-hydroxy-3-(all-trans-octaprenyl)benzoate + diphosphate [RHEA:27782]
Member: 2-methoxy-6-polyprenyl-1,4-benzoquinol methylase (EC 2.1.1.201); demethylmenaquinone methyltransferase (EC 2.1.1.163). Genes: ubiE (F988_00268, N8RQ08)
  a 2-methoxy-6-(all-trans-polyprenyl)benzene-1,4-diol + S-adenosyl-L-methionine = a 5-methoxy-2-methyl-3-(all-trans-polyprenyl)benzene-1,4-diol + S-adenosyl-L-homocysteine + H(+) [RHEA:28286]
  a 2-demethylmenaquinol + S-adenosyl-L-methionine = a menaquinol + S-adenosyl-L-homocysteine + H(+) [RHEA:42640]
Member: 3-demethylubiquinol 3-O-methyltransferase (EC 2.1.1.64); 2-polyprenyl-6-hydroxyphenol methylase (EC 2.1.1.222). Genes: ubiG (F988_00108, N8RVV0)
  a 3-demethylubiquinol + S-adenosyl-L-methionine = a ubiquinol + S-adenosyl-L-homocysteine + H(+) [RHEA:44380]
  a 3-(all-trans-polyprenyl)benzene-1,2-diol + S-adenosyl-L-methionine = a 2-methoxy-6-(all-trans-polyprenyl)phenol + S-adenosyl-L-homocysteine + H(+) [RHEA:31411]
Member: 3-demethoxyubiquinol 3-hydroxylase (EC 1.14.99.60). Genes: coq7 (F988_00482, N8RPF7)
  a 5-methoxy-2-methyl-3-(all-trans-polyprenyl)benzene-1,4-diol + AH2 + O2 = a 3-demethylubiquinol + A + H2O [RHEA:50908]
Other members. Genes: F988_00854 (N8QDX5), F988_00853 (N8QEH2)
